Pathway: Terpenoid backbone biosynthesis - Latilactobacillus graminis
KEGG pathway lgm00900
Organism: Latilactobacillus graminis (Prokaryotes > Bacteria > Bacilli > Latilactobacillus)
Derived from the reference map by orthology, which does not show that the pathway is active here.
Class: Metabolism > Metabolism of terpenoids and polyketides

C10-C20 isoprenoid biosynthesis, bacteria (module M00364, complete in this genome):
Step 1: Dimethylallyl diphosphate + Isopentenyl diphosphate => Geranyl diphosphate. Dimethylallyl diphosphate + Isopentenyl diphosphate <=> Diphosphate + Geranyl diphosphate (R01658, EC 2.5.1.1). Catalysed by geranylgeranyl diphosphate synthase, type II: LG542_06255.
Step 2: Geranyl diphosphate + Isopentenyl diphosphate => trans,trans-Farnesyl diphosphate. Geranyl diphosphate + Isopentenyl diphosphate <=> Diphosphate + trans,trans-Farnesyl diphosphate (R02003, EC 2.5.1.10). Catalysed by geranylgeranyl diphosphate synthase, type II: LG542_06255.
Step 3: trans,trans-Farnesyl diphosphate + Isopentenyl diphosphate => Geranylgeranyl diphosphate. trans,trans-Farnesyl diphosphate + Isopentenyl diphosphate <=> Diphosphate + Geranylgeranyl diphosphate (R02061, EC 2.5.1.29). Catalysed by geranylgeranyl diphosphate synthase, type II: LG542_06255.

C5 isoprenoid biosynthesis, mevalonate pathway (module M00095, partly present):
Step 1: Acetyl-CoA <=> Acetoacetyl-CoA. 2 Acetyl-CoA <=> CoA + Acetoacetyl-CoA (R00238, EC 2.3.1.9). Catalysed by acetyl-CoA C-acetyltransferase: LG542_02570.
Step 2: Acetoacetyl-CoA + Acetyl-CoA => (S)-3-Hydroxy-3-methylglutaryl-CoA. (S)-3-Hydroxy-3-methylglutaryl-CoA + CoA <=> Acetyl-CoA + H2O + Acetoacetyl-CoA (R01978, EC 2.3.3.10). Catalysed by hydroxymethylglutaryl-CoA synthase: LG542_02580.
Step 3: (S)-3-Hydroxy-3-methylglutaryl-CoA => (R)-Mevalonate. Reaction R02082. No gene is listed for this step.
Step 4: (R)-Mevalonate => (R)-5-Phosphomevalonate. ATP + (R)-Mevalonate <=> ADP + (R)-5-Phosphomevalonate (R02245, EC 2.7.1.36). Catalysed by mevalonate kinase: mvk (LG542_04740).
Step 5: (R)-5-Phosphomevalonate => (R)-5-Diphosphomevalonate. ATP + (R)-5-Phosphomevalonate <=> ADP + (R)-5-Diphosphomevalonate (R03245, EC 2.7.4.2). Catalysed by phosphomevalonate kinase: LG542_04730.
Step 6: (R)-5-Diphosphomevalonate => Isopentenyl diphosphate. ATP + (R)-5-Diphosphomevalonate <=> ADP + Orthophosphate + Isopentenyl diphosphate + CO2 (R01121, EC 4.1.1.33). Catalysed by diphosphomevalonate decarboxylase: mvaD (LG542_04735).
Step 7: Isopentenyl diphosphate <=> Dimethylallyl diphosphate (R01123, EC 5.3.3.2). Catalysed by isopentenyl-diphosphate Delta-isomerase: LG542_04725.

Further reactions:
(S)-3-Hydroxy-3-methylglutaryl-CoA <=> (R)-Mevalonate. (R)-Mevalonate + CoA + 2 NAD+ <=> (S)-3-Hydroxy-3-methylglutaryl-CoA + 2 NADH + 2 H+ (R02081, EC 1.1.1.88). Catalysed by hydroxymethylglutaryl-CoA reductase: LG542_02575.
4-(Cytidine 5'-diphospho)-2-C-methyl-D-erythritol => 2-Phospho-4-(cytidine 5'-diphospho)-2-C-methyl-D-erythritol. 4-(Cytidine 5'-diphospho)-2-C-methyl-D-erythritol + ATP <=> 2-Phospho-4-(cytidine 5'-diphospho)-2-C-methyl-D-erythritol + ADP (R05634, EC 2.7.1.148). Catalysed by 4-diphosphocytidyl-2-C-methyl-D-erythritol kinase: LG542_01770.
trans,trans-Farnesyl diphosphate => di-trans,poly-cis-Undecaprenyl diphosphate. trans,trans-Farnesyl diphosphate + 8 Isopentenyl diphosphate <=> di-trans,poly-cis-Undecaprenyl diphosphate + 8 Diphosphate (R06447, EC 2.5.1.31). Catalysed by undecaprenyl diphosphate synthase: LG542_03605.

Modules complete in this genome:
C10-C20 isoprenoid biosynthesis, bacteria (M00364)
